# signalling > phosphinositides;minor CHO metabolism > myo-inositol;protein > degradation > ubiquitin

Organism: Chlamydomonas reinhardtii
Source: MapMan bin assignment (MapMan 3, JGI v5.5)

Genes assigned to this bin (1):
- CHLRE_02g100300v5 (uncharacterized protein)

Parent bin: signalling > phosphinositides;minor CHO metabolism > myo-inositol;protein > degradation
